A KEGG organism pathway
Organism: Shewanella sediminis (Prokaryotes > Bacteria > other Gammaproteobacteria > Shewanella)
Projected from a reference pathway through KEGG orthologs, so not all of it need apply to this organism.

Reaction sequence 1
1) Nitrate => Nitrite. Nitrite + Acceptor + H2O <=> Nitrate + Reduced acceptor (R00798, EC 1.7.99.-). Catalysed by nitrate reductase / nitrite oxidoreductase, alpha subunit: Ssed_1954; nitrate reductase / nitrite oxidoreductase, beta subunit: Ssed_1955; nitrate reductase gamma subunit: Ssed_1957; nitrate reductase (cytochrome): Ssed_1913, Ssed_3957; nitrate reductase (cytochrome), electron transfer subunit: Ssed_1914, Ssed_3960. Alternatively: Nitrate + Hydroquinone <=> Nitrite + Quinone + H2O (R09497, EC 1.7.5.1). Catalysed by nitrate reductase / nitrite oxidoreductase, alpha subunit: Ssed_1954; nitrate reductase / nitrite oxidoreductase, beta subunit: Ssed_1955; nitrate reductase gamma subunit: Ssed_1957. Alternatively: 2 Ferrocytochrome + Nitrate <=> 2 Ferricytochrome + Nitrite + H2O (R03071, EC 1.9.6.1). Catalysed by nitrate reductase (cytochrome): Ssed_1913, Ssed_3957.
2) Nitrite => Ammonia. Ammonia + 3 NAD+ + 2 H2O <=> Nitrite + 3 NADH + 3 H+ (R00787, EC 1.7.1.15). Catalysed by nitrite reductase (NADH) large subunit: Ssed_2765; nitrite reductase (NADH) small subunit: Ssed_2764. Alternatively: Ammonia + 2 H2O + 6 Ferricytochrome c <=> Nitrite + 6 Ferrocytochrome c + 6 H+ (R05712, EC 1.7.2.2). Catalysed by nitrite reductase (cytochrome c-552): Nitrite reductase (cytochrome (Ssed_0688), Nitrite reductase (cytochrome (Ssed_0931), Nitrite reductase (cytochrome (Ssed_3653), Nitrite reductase (cytochrome (Ssed_3744).

Further reactions
  Hydroxylamine => Nitrite. Hydroxylamine + H2O + 4 Ferricytochrome c <=> Nitrite + 4 Ferrocytochrome c + 5 H+ (R10164, EC 1.7.2.6). Catalysed by hydroxylamine dehydrogenase: Ssed_3758, Ssed_4366.
  Nitric oxide => Nitrous oxide. 2 Nitric oxide + 2 Ferrocytochrome c + 2 H+ <=> Nitrous oxide + 2 Ferricytochrome c + H2O (R00294, EC 1.7.2.5). Catalysed by nitric oxide reductase subunit B: Ssed_3822.
  Ammonia => L-Glutamine. ATP + L-Glutamate + Ammonia <=> ADP + Orthophosphate + L-Glutamine (R00253, EC 6.3.1.2). Catalysed by glutamine synthetase: Ssed_0292, Ssed_1060, Ssed_2532.
  L-Glutamate <=> Ammonia. L-Glutamate + NAD+ + H2O <=> 2-Oxoglutarate + Ammonia + NADH + H+ (R00243, EC 1.4.1.2). Catalysed by glutamate dehydrogenase: Ssed_2476.
  L-Glutamate <=> Ammonia. L-Glutamate + NADP+ + H2O <=> 2-Oxoglutarate + Ammonia + NADPH + H+ (R00248, EC 1.4.1.13). Catalysed by glutamate synthase (NADPH) large chain: Ssed_1126; glutamate synthase (NADPH) small chain: Ssed_1125.
  L-Glutamine => L-Glutamate. 2 L-Glutamate + NADP+ <=> L-Glutamine + 2-Oxoglutarate + NADPH + H+ (R00114, EC 1.4.1.13). Catalysed by glutamate synthase (NADPH) large chain: Ssed_1126; glutamate synthase (NADPH) small chain: Ssed_1125.
  CO2 => HCO3-. HCO3- + H+ <=> CO2 + H2O (R10092, EC 4.2.1.1). Catalysed by carbonic anhydrase: Ssed_2421.
  Hydroxylamine => Ammonia. Ammonia + NAD+ + H2O <=> Hydroxylamine + NADH + H+ (R00143, EC 1.7.99.1). Catalysed by hydroxylamine reductase: Ssed_1165.
  Nitrile => Ammonia. Nitrile + 2 H2O <=> Carboxylate + Ammonia (R00540, EC 3.5.5.1). Catalysed by nitrilase: Ssed_0525.

Other genes on the map
  Ssed_1938: nitrate/nitrite transporter [K02575]
  Ssed_1953: nitrate/nitrite transporter [K02575]
  Ssed_1964: nitrate/nitrite transporter [K02575]
  Ssed_2763: nitrite transporter [K02575]

Compounds on the reference map, across all species
Oxygen; CO2; Ammonia; L-Glutamate; Formate; L-Glutamine; Nitrite; Carbamoyl phosphate; Hydroxylamine; Nitrate; HCO3-; Formamide; Nitric oxide; Nitrogen; Nitrile; Nitrous oxide; Cyanate; Carbamate; Hydrazine; Nitroalkane

The pathway described above: Nitrogen metabolism - Shewanella sediminis
KEGG pathway sse00910
Class: Metabolism > Energy metabolism

The biological process of the nitrogen cycle is a complex interplay among different microorganisms catalyzing different reactions, where nitrogen is found in various oxidation states ranging from +5 in nitrate to -3 in ammonia. The core nitrogen cycle involves four reduction pathways and two oxidation pathways. Nitrogen fixation is the process of reducing atmospheric molecular nitrogen to ammonia, a biologically useful reduced form incorporated into amino acids and other vital compounds. The ability of fixing atmospheric nitrogen by the nitrogenase enzyme complex is present in restricted prokaryotes (diazotrophs). The other reduction pathways are assimilatory nitrate reduction and dissimilatory nitrate reduction both for conversion to ammonia, and denitrification. Denitrification is a respiration in which nitrate or nitrite is reduced as a terminal electron acceptor under low oxygen or anoxic conditions, producing gaseous nitrogen compounds (N2, NO and N2O) to the atmosphere. The two oxidation pathways are nitrification and anaerobic ammonium oxidation (anammox). Nitrification is the oxidation of ammonia (NH3) with oxygen into nitrite followed by the oxidation of nitrite into nitrate. The first step is performed by ammonia-oxidizing microorganisms (e.g., Nitrosomonas and Nitrosococcus) and the second step by nitrite-oxidizing microorganisms (e.g., Nitrobacter). Anammox is a biochemical process of oxidizing ammonium (NH4+) into dinitrogen gas (N2) using nitrite as an electron acceptor. It occurs in the anammoxosome, a membrane bound compartment inside the cytoplasm, of anammox bacteria (e.g., Planctomycetes).

Modules complete in this genome
  Dissimilatory nitrate reduction, nitrate => ammonia (M00530)

Related pathways
  Arginine biosynthesis; Alanine, aspartate and glutamate metabolism; Cyanoamino acid metabolism; Glyoxylate and dicarboxylate metabolism; Methane metabolism; Other carbon fixation pathways
